N(7)-methylguanine-tRNA biosynthesis in Schaalia cardiffensis F0333

Class: tRNA modification. Proteins placed by automatic annotation (unreviewed entries).

Member: tRNA (guanine(46)-N(7))-methyltransferase (EC 2.1.1.33). Genes: trmB (HMPREF9004_1693, N6X9H1)
  guanosine(46) in tRNA + S-adenosyl-L-methionine = N(7)-methylguanosine(46) in tRNA + S-adenosyl-L-homocysteine [RHEA:42708]
